Gut microbiome atlas model msp_1873: Tyrosine metabolism
Organism: unclassified Clostridiales 2 (metagenomic species pangenome msp_1873)
4 reactions.
The model file names no subsystems; reactions are grouped by the subsystem or pathway that their identifiers have in BiGG, VMH, KEGG or MetaCyc, so a group may be only a fragment of its pathway.

reaction | equation | compartment | EC | gene rule | PMID
rxn01825: Homogentisate:oxygen 1,2-oxidoreductase (decyclizing) | O2 + Homogentisate → H+ + 4-Maleylacetoacetate | cytosol | 1.13.11.5 | - | -
rxn02276: 4-Maleylacetoacetate cis-trans-isomerase | 4-Maleylacetoacetate ⇌ Fumarylacetoacetate | cytosol | 5.2.1.2 | - | -
rxn00993: 4-Fumarylacetoacetate fumarylhydrola | H2O + Fumarylacetoacetate → H+ + Fumarate + Acetoacetate | cytosol | 3.7.1.2 | - | -
rxn03333: 3,4-Dihydroxyphenylethyleneglycol:NAD+ oxidoreductase | NADH + H+ + 3,4-Dihydroxymandelaldehyde → NAD + 3,4-Dihydroxyphenylethyleneglycol | cytosol | 1.1.1.1 | - | -